Tyrosine, Tryptophan, and Phenylalanine Metabolism in Verminephrobacter eiseniae EF01 2
Subsystem of EMBL GEMs Verminephrobacter eiseniae EF01 2, a genome-scale metabolic model of Verminephrobacter eiseniae EF01 2. It holds 20 reactions and 30 genes.
The model file names no subsystems; reactions are grouped by the subsystem or pathway that their identifiers have in BiGG, VMH, KEGG or MetaCyc, so a group may be only a fragment of its pathway.

1. 3-deoxy-D-arabino-heptulosonate 7-phosphate synthetase (DDPA), EC 2.5.1.54
   D-Erythrose 4-phosphate + H2O + Phosphoenolpyruvate => 2-Dehydro-3-deoxy-D-arabino-heptonate 7-phosphate + Phosphate  (cytosol)
   Genes: WP_011809943.1

2. 3-dehydroquinate synthase (DHQS), EC 4.2.3.4
   2-Dehydro-3-deoxy-D-arabino-heptonate 7-phosphate => 3-Dehydroquinate + Phosphate  (cytosol)
   Genes: WP_011807828.1 or WP_011808527.1

3. 3-dehydroquinate dehydratase, irreversible (DHQTi), EC 4.2.1.10
   3-Dehydroquinate => 3-Dehydroshikimate + H2O  (cytosol)
   Genes: WP_011810602.1 or WP_041949975.1

4. Shikimate dehydrogenase (SHK3Dr), EC 1.1.1.282
   3-Dehydroshikimate + H+ + NADPH <=> NADP+ + Shikimate  (cytosol)
   Genes: WP_011809951.1

5. Shikimate kinase (SHKK), EC 2.7.1.71
   ATP + Shikimate => ADP + H+ + Shikimate 5-phosphate  (cytosol)
   Genes: WP_011807825.1 or WP_011808527.1

6. 3-phosphoshikimate 1-carboxyvinyltransferase (PSCVT), EC 2.5.1.19
   Phosphoenolpyruvate + Shikimate 5-phosphate <=> 5-O-(1-Carboxyvinyl)-3-phosphoshikimate + Phosphate  (cytosol)
   Genes: WP_011810846.1 or WP_011810847.1

7. Chorismate synthase (CHORS), EC 4.2.3.5
   5-O-(1-Carboxyvinyl)-3-phosphoshikimate => Chorismate + Phosphate  (cytosol)
   Genes: WP_011810326.1

8. Anthranilate synthase (ANS), EC 4.1.3.27
   Chorismate + L-Glutamine => Anthranilate + L-Glutamate + H+ + Pyruvate  (cytosol)
   Genes: WP_011807920.1 or (WP_011808993.1 and WP_041950580.1)

9. Anthranilate phosphoribosyltransferase (ANPRT), EC 2.4.2.18
   Anthranilate + 5-Phospho-alpha-D-ribose 1-diphosphate => Diphosphate + N-(5-Phospho-D-ribosyl)anthranilate  (cytosol)
   Genes: WP_011810044.1 or WP_041950579.1

10. Phosphoribosylanthranilate isomerase (irreversible) (PRAIi), EC 5.3.1.24
   N-(5-Phospho-D-ribosyl)anthranilate => 1-(2-Carboxyphenylamino)-1-deoxy-D-ribulose 5-phosphate  (cytosol)
   Genes: WP_011812537.1

11. Indole-3-glycerol-phosphate synthase (IGPS), EC 4.1.1.48
   1-(2-Carboxyphenylamino)-1-deoxy-D-ribulose 5-phosphate + H+ => C'-(3-Indolyl)-glycerol 3-phosphate + CO2 + H2O  (cytosol)
   Genes: WP_011808991.1

12. Tryptophan synthase (indoleglycerol phosphate) (TRPS1), EC 4.2.1.20
   C'-(3-Indolyl)-glycerol 3-phosphate + L-Serine => Glyceraldehyde 3-phosphate + H2O + L-Tryptophan  (cytosol)
   Genes: (WP_011812535.1 and WP_011812536.1) or (WP_011812535.1 and WP_041949845.1)

13. Tryptophan synthase (indoleglycerol phosphate) (TRPS3), EC 4.2.1.20
   C'-(3-Indolyl)-glycerol 3-phosphate => Glyceraldehyde 3-phosphate + Indole  (cytosol)
   Genes: WP_011812535.1

14. Tryptophan synthase (indole) (TRPS2), EC 4.2.1.20
   Indole + L-Serine => H2O + L-Tryptophan  (cytosol)
   Genes: WP_011812536.1 or WP_041949845.1

15. Phenylalanine transaminase (PHETA1), EC 2.6.1.9
   2-Oxoglutarate + L-Phenylalanine <=> L-Glutamate + Phenylpyruvate  (cytosol)
   Genes: WP_011808169.1 or WP_011809354.1 or WP_011809523.1 or WP_011810119.1 or WP_011810223.1 or WP_011810553.1 or WP_011810634.1 or WP_011812529.1 or WP_011812593.1

16. Tyrosine transaminase (TYRTA), EC 2.6.1.1, 2.6.1.5, 2.6.1.57
   2-Oxoglutarate + L-Tyrosine <=> 3-(4-Hydroxyphenyl)pyruvate + L-Glutamate  (cytosol)
   Genes: WP_011809354.1 or WP_011810119.1 or WP_011810553.1 or WP_011810634.1 or WP_011812529.1 or WP_011812593.1

17. Indolepyruvate ferredoxin oxidoreductase (hydroxyphenylpyvurate) (IOR3b)
   3-(4-Hydroxyphenyl)pyruvate + CoA + Ferredoxin (oxidized form 4:2) <=> CO2 + H+ + 4 Hydroxyphenylacetyl CoA C29H42N7O18P3S + Ferredoxin (reduced form 4:2)  (cytosol)

18. Chorismate mutase (CHORM), EC 5.4.99.5
   Chorismate => Prephenate  (cytosol)
   Genes: WP_011810845.1

19. Prephenate dehydrogenase (PPND), EC 1.3.1.12
   NAD+ + Prephenate => 3-(4-Hydroxyphenyl)pyruvate + CO2 + NADH  (cytosol)
   Genes: WP_011810846.1

20. Prephenate dehydratase (PPNDH), EC 4.2.1.91
   H+ + Prephenate => CO2 + H2O + Phenylpyruvate  (cytosol)
   Genes: WP_011810845.1

Genes: WP_011810044.1, WP_041950579.1, WP_011807920.1, WP_011808993.1, WP_041950580.1, WP_011810845.1, WP_011810326.1, WP_011809943.1, WP_011807828.1, WP_011808527.1, WP_011810602.1, WP_041949975.1, WP_011808991.1, WP_011808169.1, WP_011809354.1, WP_011809523.1, WP_011810119.1, WP_011810223.1, WP_011810553.1, WP_011810634.1, WP_011812529.1, WP_011812593.1, WP_011810846.1, WP_011812537.1, WP_011810847.1, WP_011809951.1, WP_011807825.1, WP_011812535.1, WP_011812536.1, WP_041949845.1